A KEGG organism pathway
Organism: Corynebacterium appendicis (Prokaryotes > Bacteria > Actinomycetota > Corynebacterium)
Derived from the reference map by orthology, which does not show that the pathway is active here.

[Reaction sequence 1]
1. Oxaloacetate + Acetyl-CoA <=> Citrate. Citrate + CoA <=> Acetyl-CoA + H2O + Oxaloacetate (R00351, EC 2.3.3.1, 2.3.3.5). Catalysed by citrate synthase: gltA2 (CAPP_03150); 2-methylcitrate synthase: prpC2 (CAPP_02170).
2. Citrate <=> Isocitrate. Citrate <=> cis-Aconitate + H2O (R01325, EC 4.2.1.3). Catalysed by aconitate hydratase A / 2-methylisocitrate dehydratase: acn (CAPP_06150). Then: Isocitrate <=> cis-Aconitate + H2O (R01900, EC 4.2.1.3). Catalysed by aconitate hydratase A / 2-methylisocitrate dehydratase: acn. Alternatively: Citrate <=> Isocitrate (R01324, EC 4.2.1.3). Catalysed by aconitate hydratase A / 2-methylisocitrate dehydratase: acn.
3. Isocitrate => 2-Oxoglutarate. Isocitrate + NADP+ <=> Oxalosuccinate + NADPH + H+ (R01899, EC 1.1.1.42). Catalysed by isocitrate dehydrogenase: icd (CAPP_02085). Then: Oxalosuccinate <=> 2-Oxoglutarate + CO2 (R00268, EC 1.1.1.42). Catalysed by isocitrate dehydrogenase: icd. Alternatively: Isocitrate + NADP+ <=> 2-Oxoglutarate + CO2 + NADPH + H+ (R00267, EC 1.1.1.42). Catalysed by isocitrate dehydrogenase: icd.

[Reaction sequence 2]
1. Pyruvate + Thiamin diphosphate => 2-(alpha-Hydroxyethyl)thiamine diphosphate. Pyruvate + Thiamin diphosphate <=> 2-(alpha-Hydroxyethyl)thiamine diphosphate + CO2 (R00014, EC 1.2.4.1). Catalysed by pyruvate dehydrogenase E1 component: aceE (CAPP_08325).
2. 2-(alpha-Hydroxyethyl)thiamine diphosphate + Enzyme N6-(lipoyl)lysine <=> [Dihydrolipoyllysine-residue acetyltransferase] S-acetyldihydrolipoyllysine + Thiamin diphosphate (R03270, EC 1.2.4.1). Catalysed by pyruvate dehydrogenase E1 component: aceE.
3. [Dihydrolipoyllysine-residue acetyltransferase] S-acetyldihydrolipoyllysine <=> Acetyl-CoA + Enzyme N6-(dihydrolipoyl)lysine. Acetyl-CoA + Enzyme N6-(dihydrolipoyl)lysine <=> CoA + [Dihydrolipoyllysine-residue acetyltransferase] S-acetyldihydrolipoyllysine (R02569, EC 2.3.1.12). Catalysed by pyruvate dehydrogenase E2 component (dihydrolipoyllysine-residue acetyltransferase): aceF (CAPP_08090).
  Alternative to steps 1-3: Pyruvate => Acetyl-CoA. Pyruvate + CoA + NAD+ <=> Acetyl-CoA + CO2 + NADH + H+ (R00209, EC 1.2.1.104). Catalysed by pyruvate dehydrogenase E1 component: aceE; dihydrolipoyl dehydrogenase: lpd (CAPP_00995); pyruvate dehydrogenase E2 component (dihydrolipoyllysine-residue acetyltransferase): aceF.
4. Enzyme N6-(dihydrolipoyl)lysine <=> Enzyme N6-(lipoyl)lysine. Enzyme N6-(dihydrolipoyl)lysine + NAD+ <=> Enzyme N6-(lipoyl)lysine + NADH + H+ (R07618, EC 1.8.1.4). Catalysed by dihydrolipoyl dehydrogenase: lpd.

[Reaction sequence 3 (genes listed for only part of it)]
1. Acetyl-CoA + Oxaloacetate <=> Citrate. Reaction R00351 (gltA2, prpC2), as in step 1 of reaction sequence 1.
2. Citrate <=> Isocitrate. Reaction R01325 (acn), as in step 2 of reaction sequence 1. Then: Reaction R01900 (acn), as in step 2 of reaction sequence 1. Alternatively: Reaction R01324 (acn), as in step 2 of reaction sequence 1.
3. Isocitrate => 2-Oxoglutarate. Reaction R01899 (icd), as in step 3 of reaction sequence 1. Then: Reaction R00268 (icd), as in step 3 of reaction sequence 1. Alternatively: Reaction R00267 (icd), as in step 3 of reaction sequence 1.
4. 2-Oxoglutarate + Enzyme N6-(lipoyl)lysine => [Dihydrolipoyllysine-residue succinyltransferase] S-succinyldihydrolipoyllysine. 2-Oxoglutarate + Thiamin diphosphate <=> 3-Carboxy-1-hydroxypropyl-ThPP + CO2 (R00621, EC 1.2.4.2). Catalysed by multifunctional 2-oxoglutarate metabolism enzyme: odhA (CAPP_04530). Then: 3-Carboxy-1-hydroxypropyl-ThPP + Enzyme N6-(lipoyl)lysine <=> [Dihydrolipoyllysine-residue succinyltransferase] S-succinyldihydrolipoyllysine + Thiamin diphosphate (R03316, EC 1.2.4.2). Catalysed by multifunctional 2-oxoglutarate metabolism enzyme: odhA. Alternatively: 2-Oxoglutarate + Enzyme N6-(lipoyl)lysine <=> [Dihydrolipoyllysine-residue succinyltransferase] S-succinyldihydrolipoyllysine + CO2 (R01700, EC 1.2.4.2). Catalysed by multifunctional 2-oxoglutarate metabolism enzyme: odhA.
5. [Dihydrolipoyllysine-residue succinyltransferase] S-succinyldihydrolipoyllysine <=> Succinyl-CoA + Enzyme N6-(dihydrolipoyl)lysine. Succinyl-CoA + Enzyme N6-(dihydrolipoyl)lysine <=> CoA + [Dihydrolipoyllysine-residue succinyltransferase] S-succinyldihydrolipoyllysine (R02570, EC 2.3.1.61). Catalysed by multifunctional 2-oxoglutarate metabolism enzyme: odhA.
6. Enzyme N6-(dihydrolipoyl)lysine <=> Enzyme N6-(lipoyl)lysine. Reaction R07618 (lpd), as in step 4 of reaction sequence 2.
7. Succinyl-CoA <=> Succinate. Reaction R00405 or R00432 or R00727 or R10343. No gene is listed for this step.
8. Succinate <=> Fumarate. Quinone + Succinate <=> Hydroquinone + Fumarate (R02164, EC 1.3.5.1). Catalysed by succinate dehydrogenase flavoprotein subunit: frdA (CAPP_01015); succinate dehydrogenase iron-sulfur subunit: frdB (CAPP_01020); succinate dehydrogenase cytochrome b subunit: CAPP_01010.
9. Fumarate <=> (S)-Malate. (S)-Malate <=> Fumarate + H2O (R01082, EC 4.2.1.2). Catalysed by fumarate hydratase, class II: fumC (CAPP_03965).
10. (S)-Malate => Oxaloacetate. (S)-Malate + NAD+ <=> Oxaloacetate + NADH + H+ (R00342, EC 1.1.1.37). Catalysed by malate dehydrogenase: mdh (CAPP_08930). Alternatively: (S)-Malate + Quinone <=> Oxaloacetate + Hydroquinone (R00361, EC 1.1.5.4). Catalysed by malate dehydrogenase (quinone): mqo (CAPP_07340).

[Further reactions]
  Oxaloacetate => Phosphoenolpyruvate. GTP + Oxaloacetate <=> GDP + Phosphoenolpyruvate + CO2 (R00431, EC 4.1.1.32). Catalysed by phosphoenolpyruvate carboxykinase (GTP): pckG (CAPP_10475).
  Oxaloacetate => Phosphoenolpyruvate. ITP + Oxaloacetate <=> IDP + Phosphoenolpyruvate + CO2 (R00726, EC 4.1.1.32). Catalysed by phosphoenolpyruvate carboxykinase (GTP): pckG.
  Pyruvate => Oxaloacetate. ATP + Pyruvate + HCO3- <=> ADP + Orthophosphate + Oxaloacetate (R00344, EC 6.4.1.1). Catalysed by pyruvate carboxylase: cfiB (CAPP_02175).

The pathway described above: Citrate cycle (TCA cycle) - Corynebacterium appendicis
KEGG pathway capp00020
Class: Metabolism > Carbohydrate metabolism

[Modules complete in this genome]
  Citrate cycle, first carbon oxidation, oxaloacetate => 2-oxoglutarate (M00010)
  Gluconeogenesis, oxaloacetate => fructose-6P (M00003)
  Pyruvate oxidation, pyruvate => acetyl-CoA (M00307)
  Methylcitrate cycle (M00982)
